MapMan bin: Vesicle trafficking > ER export trafficking > protein cargo receptor activities > P24 GPI-anchor protein cargo receptor complex
Species: Davidia involucrata
Database: MapMan bin assignment (PLAZA 5.0)
Identifier: 22.1.2.1
Parent bin: Vesicle trafficking > ER export trafficking > protein cargo receptor activities
Child terms with annotated genes: Vesicle trafficking > ER export trafficking > protein cargo receptor activities > P24 GPI-anchor protein cargo receptor complex > component p24-beta (6); Vesicle trafficking > ER export trafficking > protein cargo receptor activities > P24 GPI-anchor protein cargo receptor complex > component p24-delta (9)

Vesicle trafficking > ER export trafficking > protein cargo receptor activities > P24 GPI-anchor protein cargo receptor complex > component p24-beta (6):
Dinv14049 Dinv21310 Dinv22501 Dinv26594 Dinv40868 Dinv44579

Vesicle trafficking > ER export trafficking > protein cargo receptor activities > P24 GPI-anchor protein cargo receptor complex > component p24-delta (9):
Dinv11508, Dinv33781, Dinv40401, Dinv16686, Dinv24280, Dinv27335, Dinv33784, Dinv19365, Dinv34090
